Organism: Cisticola juncidis. Proteins placed by automatic annotation (unreviewed entries).

Sub-pathway: UDP-alpha-D-glucuronate from UDP-alpha-D-glucose
Step 1 of 1: UDP-glucose 6-dehydrogenase (EC 1.1.1.22). Genes: Ugdh (CISJUN_R11869, A0A7L1QPL2)
  UDP-alpha-D-glucose + 2 NAD(+) + H2O = UDP-alpha-D-glucuronate + 2 NADH + 3 H(+) [RHEA:23596]

Pathway: UDP-alpha-D-glucuronate biosynthesis (nucleotide-sugar biosynthesis) in Cisticola juncidis.
